Tricarboxylic acid cycle in Nitrosotalea devaniterrae

Class: Carbohydrate metabolism. Proteins placed by automatic annotation (unreviewed entries).

Sub-pathway: isocitrate from oxaloacetate
Step 1 of 2: citrate synthase (unknown stereospecificity) (EC 2.3.3.16); citrate (Si)-synthase (EC 2.3.3.1). Genes: gltA (NDEV_0894, A0A128A2T4)
  oxaloacetate + acetyl-CoA + H2O = citrate + CoA + H(+) [RHEA:16845]

Not placed at a step:
Other members. Genes: sucD (NDEV_0829, A0A128A2K3)
